Organism: Kineococcus xinjiangensis. Proteins placed by automatic annotation (unreviewed entries).

Other members. Genes: lspA (CLV92_10646, A0A2S6IM24)

Pathway: lipoprotein biosynthesis (signal peptide cleavage) (protein modification) in Kineococcus xinjiangensis.
